tRNA modification in Algibacter luteus HNIBRBA226

Genome GCF_030344935.1 (Bacteroidota); 35 of 67 orthologous groups present.

- DusA, tRNA-dihydrouridine synthase (COG0042; EC 1.3.1.91): O5O44_RS01215 (WP_289195402.1, 331 aa)
  (1) 5,6-dihydrouridine(20) in tRNA + NADP(+) = uridine(20) in tRNA + NADPH + H(+). (2) 5,6-dihydrouridine(20) in tRNA + NAD(+) = uridine(20) in tRNA + NADH + H(+)
- MiaA, tRNA A37 N6-isopentenylltransferase MiaA (COG0324; EC 2.5.1.75): O5O44_RS07995 (WP_289193845.1, 307 aa)
  adenosine(37) in tRNA + dimethylallyl diphosphate = N(6)-dimethylallyladenosine(37) in tRNA + diphosphate
- MiaB, tRNA A37 methylthiotransferase MiaB (COG0621; EC 2.8.4.3): O5O44_RS05735 (WP_289196102.1, 441 aa), O5O44_RS12370 (WP_289194626.1, 436 aa), O5O44_RS14795 (WP_289194996.1, 482 aa)
  N(6)-dimethylallyladenosine(37) in tRNA + (sulfur carrier)-SH + AH2 + 2 S-adenosyl-L-methionine = 2-methylsulfanyl-N(6)-dimethylallyladenosine(37) in tRNA + (sulfur carrier)-H + 5'-deoxyadenosine + L-methionine + A + S-adenosyl-L-homocysteine + 2 H(+)
- MiaE, tRNA isopentenyl-2-thiomethyl-A37 hydroxylase MiaE (COG4445): O5O44_RS08985 (WP_289194046.1, 193 aa), O5O44_RS10200 (WP_289194261.1, 193 aa)
- TsaB, tRNA A37 threonylcarbamoyladenosine modification protein TsaB (COG1214): O5O44_RS16210 (WP_289195227.1, 223 aa)
- TsaC, tRNA A37 threonylcarbamoyladenosine synthetase subunit TsaC/SUA5/YrdC (COG0009; EC 2.7.7.87): O5O44_RS00145 (WP_289195256.1, 320 aa), O5O44_RS06585 (WP_289196240.1, 186 aa), O5O44_RS10155 (WP_289194252.1, 206 aa)
  L-threonine + hydrogencarbonate + ATP = L-threonylcarbamoyladenylate + diphosphate + H2O
- TsaD, tRNA A37 threonylcarbamoyltransferase TsaD (COG0533; EC 2.3.1.234): O5O44_RS08665 (WP_289193969.1, 340 aa)
  L-threonylcarbamoyladenylate + adenosine(37) in tRNA = N(6)-L-threonylcarbamoyladenosine(37) in tRNA + AMP + H(+)
- TsaE, tRNA A37 threonylcarbamoyladenosine biosynthesis protein TsaE (COG0802): O5O44_RS09545 (WP_289194144.1, 134 aa)
- TrmB, tRNA G46 N7-methylase TrmB (COG0220; EC 2.1.1.33): O5O44_RS03140 (WP_289195697.1, 224 aa)
  guanosine(46) in tRNA + S-adenosyl-L-methionine = N(7)-methylguanosine(46) in tRNA + S-adenosyl-L-homocysteine
- TrmD, tRNA G37 N-methylase TrmD (COG0336; EC 2.1.1.228): O5O44_RS06880 (WP_289196281.1, 225 aa)
  guanosine(37) in tRNA + S-adenosyl-L-methionine = N(1)-methylguanosine(37) in tRNA + S-adenosyl-L-homocysteine + H(+)
- MnmA, tRNA U34 2-thiouridine synthase MnmA/TrmU, contains the PP-loop ATPase domain (COG0482; EC 2.8.1.13): O5O44_RS07930 (WP_289193834.1, 395 aa)
  S-sulfanyl-L-cysteinyl-[protein] + uridine(34) in tRNA + AH2 + ATP = 2-thiouridine(34) in tRNA + L-cysteinyl-[protein] + A + AMP + diphosphate + H(+)
- MnmC, tRNA U34 5-methylaminomethyl-2-thiouridine-forming methyltransferase MnmC (COG4121; EC 2.1.1.61): O5O44_RS06385 (WP_289196205.1, 227 aa)
  5-aminomethyl-2-thiouridine(34) in tRNA + S-adenosyl-L-methionine = 5-methylaminomethyl-2-thiouridine(34) in tRNA + S-adenosyl-L-homocysteine + H(+)
- MnmE, tRNA U34 5-carboxymethylaminomethyl modifying GTPase MnmE/TrmE (COG0486): O5O44_RS10470 (WP_289194308.1, 465 aa)
- MnmG, tRNA U34 5-carboxymethylaminomethyl modifying enzyme MnmG/GidA (COG0445): O5O44_RS01560 (WP_289195460.1, 623 aa)
- PcnB, tRNA nucleotidyltransferase/poly(A) polymerase (COG0617; EC 2.7.7.72): O5O44_RS06580 (WP_289196239.1, 474 aa)
  a tRNA precursor + 2 CTP + ATP = a tRNA with a 3' CCA end + 3 diphosphate
- QueA, S-adenosylmethionine:tRNA-ribosyltransferase-isomerase (queuine synthetase) (COG0809; EC 2.4.99.17): O5O44_RS15560 (WP_289195128.1, 349 aa)
  7-aminomethyl-7-carbaguanosine(34) in tRNA + S-adenosyl-L-methionine = epoxyqueuosine(34) in tRNA + adenine + L-methionine + 2 H(+)
- QueD, 6-pyruvoyl-tetrahydropterin synthase (COG0720; EC 4.1.2.50): O5O44_RS01045 (WP_019386880.1, 151 aa), O5O44_RS12525 (WP_019387414.1, 136 aa)
  7,8-dihydroneopterin 3'-triphosphate + H2O = 6-carboxy-5,6,7,8-tetrahydropterin + triphosphate + acetaldehyde + 2 H(+)
- QueE, 7-carboxy-7-deazaguanine synthase NrdG/QueE (COG0602; EC:4.3.99.3): O5O44_RS04370 (WP_289195870.1, 209 aa)
  6-carboxy-5,6,7,8-tetrahydropterin + H(+) = 7-carboxy-7-carbaguanine + NH4(+)
- QueG, Epoxyqueuosine reductase QueG (queuosine biosynthesis) (COG1600; EC 1.17.99.6): O5O44_RS00020 (WP_289195237.1, 307 aa)
  epoxyqueuosine(34) in tRNA + AH2 = queuosine(34) in tRNA + A + H2O
- SpoU, tRNA G18 (ribose-2'-O)-methylase SpoU (COG0566; EC 2.1.1.34): O5O44_RS04050 (WP_289195840.1, 245 aa), O5O44_RS05915 (WP_289196132.1, 218 aa), O5O44_RS05955 (WP_289196140.1, 264 aa), O5O44_RS08645 (WP_289193964.1, 166 aa), O5O44_RS13420 (WP_289194767.1, 240 aa), O5O44_RS16050 (WP_289195203.1, 177 aa)
  guanosine(18) in tRNA + S-adenosyl-L-methionine = 2'-O-methylguanosine(18) in tRNA + S-adenosyl-L-homocysteine + H(+)
- TadA, tRNA(Arg) A34 adenosine deaminase TadA (COG0590; EC 3.5.4.33): O5O44_RS00380 (WP_019386744.1, 149 aa)
  adenosine(34) in tRNA + H2O + H(+) = inosine(34) in tRNA + NH4(+)
- RluF, tRNA(Tyr)-35 pseudouridylate synthase RluF (COG1187): O5O44_RS03655 (WP_289195780.1, 280 aa), O5O44_RS04335 (WP_289195864.1, 251 aa), O5O44_RS05350 (WP_289196041.1, 196 aa)
- Tgt, Queuine/archaeosine tRNA-ribosyltransferase (COG0343; EC 2.4.2.29): O5O44_RS06705 (WP_289196258.1, 376 aa)
  7-aminomethyl-7-carbaguanine + guanosine(34) in tRNA = 7-aminomethyl-7-carbaguanosine(34) in tRNA + guanine
- TilS, tRNA(Ile)-lysidine synthase TilS/MesJ or tRNA-C32 2-thiocytidine synthase TtcA (COG0037; EC 6.3.4.19;EC 2.8.1.-): O5O44_RS08155 (WP_289193874.1, 436 aa), O5O44_RS12365 (WP_289194625.1, 273 aa)
  cytidine(34) in tRNA(Ile2) + L-lysine + ATP = lysidine(34) in tRNA(Ile2) + AMP + diphosphate + H(+)
- Trm4, tRNA-C34 or C48 C5-methylase Trm4/Trm9 (COG0144; EC:2.1.1.229;EC 2.1.1.-): O5O44_RS05675 (WP_289196093.1, 404 aa)
  5-(carboxymethyl)uridine(34) in tRNA + S-adenosyl-L-methionine = 5-(2-methoxy-2-oxoethyl)uridine(34) in tRNA + S-adenosyl-L-homocysteine
- TrmA, tRNA/tmRNA/rRNA uracil-C5-methylase, TrmA/RlmC/RlmD family (COG2265; EC 2.1.1.35;EC 2.1.1.189;EC 2.1.1.190): O5O44_RS11435 (WP_289194471.1, 471 aa)
  uridine(54) in tRNA + S-adenosyl-L-methionine = 5-methyluridine(54) in tRNA + S-adenosyl-L-homocysteine + H(+); uridine(747) in 23S rRNA + S-adenosyl-L-methionine = 5-methyluridine(747) in 23S rRNA + S-adenosyl-L-homocysteine + H(+); uridine(1939) in 23S rRNA + S-adenosyl-L-methionine = 5-methyluridine(1939) in 23S rRNA + S-adenosyl-L-homocysteine + H(+)
- CmoB, tRNA-U34 carboxymethyltransferase CmoB (COG0500; EC 2.5.1.-): O5O44_RS16055 (WP_289195204.1, 219 aa)
- CmoM, tRNA-U34 5-carboxymethoxyuridine methylase CmoM (COG2227; EC:2.1.1.-): O5O44_RS01565 (WP_289195461.1, 286 aa), O5O44_RS08040 (WP_289193853.1, 204 aa), O5O44_RS11470 (WP_289194478.1, 243 aa), O5O44_RS12200 (WP_289194594.1, 264 aa), O5O44_RS12700 (WP_289194658.1, 232 aa), O5O44_RS12725 (WP_289194663.1, 245 aa), O5O44_RS13155 (WP_289194728.1, 266 aa)
- TapT, tRNA-U47 aminocarboxypropyltransferase TapT (COG1187; EC:2.5.1.25): O5O44_RS03655 (WP_289195780.1, 280 aa), O5O44_RS04335 (WP_289195864.1, 251 aa), O5O44_RS05350 (WP_289196041.1, 196 aa)
  a uridine in tRNA + S-adenosyl-L-methionine = a 3-[(3S)-3-amino-3-carboxypropyl]uridine in tRNA + S-methyl-5'-thioadenosine + H(+)
- TrmL, tRNA(Leu) C34 or U34 (ribose-2'-O)-methylase TrmL, contains SPOUT domain (COG0219; EC 2.1.1.207): O5O44_RS12925 (WP_289194695.1, 150 aa)
  (1) cytidine(34) in tRNA + S-adenosyl-L-methionine = 2'-O-methylcytidine(34) in tRNA + S-adenosyl-L-homocysteine + H(+). (2) 5-carboxymethylaminomethyluridine(34) in tRNA(Leu) + S-adenosyl-L-methionine = 5-carboxymethylaminomethyl-2'-O-methyluridine(34) in tRNA(Leu) + S-adenosyl-L-homocysteine + H(+)
- TrmN6, tRNA1(Val) A37 N6-methylase TrmN6 (COG4123; EC 2.1.1.223): O5O44_RS03210 (WP_289195708.1, 219 aa)
  adenosine(37) in tRNA1(Val) + S-adenosyl-L-methionine = N(6)-methyladenosine(37) in tRNA1(Val) + S-adenosyl-L-homocysteine + H(+)
- TrmR, tRNA 5-hydroxyU34 O-methylase TrmR/YrrM (COG4122; EC 2.1.1.-): O5O44_RS10415 (WP_289194299.1, 263 aa), O5O44_RS12310 (WP_289194616.1, 257 aa), O5O44_RS13210 (WP_289194738.1, 214 aa)
- Trm14, tRNA-G6 N2-methylase Trm14 (COG0116; EC 2.1.1.256): O5O44_RS11465 (WP_289194477.1, 385 aa)
  guanosine(6) in tRNA + S-adenosyl-L-methionine = N(2)-methylguanosine(6) in tRNA + S-adenosyl-L-homocysteine + H(+)
- TruA, tRNA-U38,U39,U40 pseudouridine synthase TruA (COG0101; EC 5.4.99.12): O5O44_RS06100 (WP_289196163.1, 247 aa), O5O44_RS09440 (WP_289194127.1, 258 aa)
  uridine(38/39/40) in tRNA = pseudouridine(38/39/40) in tRNA
- TruB, tRNA-U55 pseudouridine synthase TruB (COG0130; EC 5.4.99.25): O5O44_RS02935 (WP_289195664.1, 238 aa)
  uridine(55) in tRNA = pseudouridine(55) in tRNA
Not found in this genome: TcdA (COG1179), Bud32 (COG3642), Pcc1 (COG2892), Trm11 (COG1041), QueC (COG0603), QueFC (COG0780), CCA1 (COG1746), Cgi121 (COG1617), Gcd14 (COG2519), Pus10 (COG1258), SEN2 (COG1676), SelU (COG2603), Tan1 (COG1818), Thg1 (COG4021), TiaS (COG1571), TmcA (COG1444), TmcAL (COG1323), Trl1 (COG5324), Trm5 (COG2520), Trm7 (COG0293), TrmFO (COG1206), TrmJ (COG0565), Dcm (COG0270), TrmK (COG2384), TrmO (COG1720), TrmY (COG1901), Trm1 (COG1867), Trm10 (COG2419), TruD (COG0585), Tyw1 (COG0731), Tyw3 (COG1590),  (COG2117)
